Organism: Coffea canephora
Source: MapMan bin assignment (PLAZA 5.0)

Genes assigned to this bin (6):
Cc00_g14830, Cc00_g18860, Cc03_g08450, Cc05_g13020, Cc05_g13030, Cc07_g04200

MapMan bin: RNA processing > organelle machinery > RNA modification > C-to-U RNA editing > RNA editing factor (ORRM)
Identifier: 16.11.3.3.2
Parent bin: RNA processing > organelle machinery > RNA modification > C-to-U RNA editing
